One subsystem of Aliivibrio_finisterrensis_MAG_02_testmultiplegenomes (TheMEMOLab/SalmonMicrobialGenomeAtlas_SMGA), a genome-scale metabolic model of Aliivibrio finisterrensis: 113 reactions and 188 genes (part 1 of 2).

reaction | equation | compartment | EC | gene rule | PMID
Acetaldehyde Reversible Transport | Acetaldehyde [extracellular space] <-> Acetaldehyde [cytosol] | several | - | - | -
N-Acetyl-D-glucosamine transport via PEP:Pyr PTS | N-acetyl-D-glucosamine [extracellular space] + Phosphoenolpyruvate [cytosol] -> N-acetyl-D-glucosamine 6-phosphate(2-) [cytosol] + Pyruvate [cytosol] | several | - | Aliivibrio_finisterrensis_MAG_02__testmultiplegenomes.RAST.CDS.5476 | -
Acetate Reversible Transport via Proton Symport | Acetate [extracellular space] + H+ [extracellular space] <-> Acetate [cytosol] + H+ [cytosol] | several | - | Aliivibrio_finisterrensis_MAG_02__testmultiplegenomes.RAST.CDS.4214 | -
Adenosylcobalamin transport via ABC system | Adenosylcobalamin [extracellular space] + ATP [cytosol] + H2O [cytosol] -> Adenosylcobalamin [cytosol] + ADP [cytosol] + H+ [cytosol] + phosphate [cytosol] | several | - | Aliivibrio_finisterrensis_MAG_02__testmultiplegenomes.RAST.CDS.4573 | -
D-alanyl-D-alanine (DalaDala) transport via ABC system | D-Alanyl-D-alanine [extracellular space] + ATP [cytosol] + H2O [cytosol] -> ADP [cytosol] + D-Alanyl-D-alanine [cytosol] + H+ [cytosol] + phosphate [cytosol] | several | - | Aliivibrio_finisterrensis_MAG_02__testmultiplegenomes.RAST.CDS.5406 or Aliivibrio_finisterrensis_MAG_02__testmultiplegenomes.RAST.CDS.5404 or Aliivibrio_finisterrensis_MAG_02__testmultiplegenomes.RAST.CDS.5403 | -
L-alanine transport in via proton symport | L-alanine [extracellular space] + H+ [extracellular space] -> L-alanine [cytosol] + H+ [cytosol] | several | - | Aliivibrio_finisterrensis_MAG_02__testmultiplegenomes.RAST.CDS.2132 or Aliivibrio_finisterrensis_MAG_02__testmultiplegenomes.RAST.CDS.2079 | -
Alanine-Sodium symporter | L-alanine [extracellular space] + Sodium [extracellular space] <-> L-alanine [cytosol] + Sodium [cytosol] | several | - | Aliivibrio_finisterrensis_MAG_02__testmultiplegenomes.RAST.CDS.2079 or Aliivibrio_finisterrensis_MAG_02__testmultiplegenomes.RAST.CDS.2132 | -
arbutin transport via PEP:Pyr PTS | Arbutin [extracellular space] + Phosphoenolpyruvate [cytosol] -> Arbutin 6-phosphate [cytosol] + Pyruvate [cytosol] | several | - | Aliivibrio_finisterrensis_MAG_02__testmultiplegenomes.RAST.CDS.5476 | -
L-arginine transport via ABC system | L-arginine [extracellular space] + ATP [cytosol] + H2O [cytosol] -> ADP [cytosol] + L-arginine [cytosol] + H+ [cytosol] + phosphate [cytosol] | several | 3.6.3.21 | Aliivibrio_finisterrensis_MAG_02__testmultiplegenomes.RAST.CDS.2461 or Aliivibrio_finisterrensis_MAG_02__testmultiplegenomes.RAST.CDS.2459 | -
Y+Lat2 Utilized Transport | L-arginine [extracellular space] + Ornithine [cytosol] <-> L-arginine [cytosol] + Ornithine [extracellular space] | several | - | Aliivibrio_finisterrensis_MAG_02__testmultiplegenomes.RAST.CDS.5480 | -
ornithine transport via ABC system | ATP [cytosol] + H2O [cytosol] + Ornithine [extracellular space] -> ADP [cytosol] + H+ [cytosol] + Ornithine [cytosol] + phosphate [cytosol] | several | 3.6.3.21 | Aliivibrio_finisterrensis_MAG_02__testmultiplegenomes.RAST.CDS.2460 or Aliivibrio_finisterrensis_MAG_02__testmultiplegenomes.RAST.CDS.2461 or Aliivibrio_finisterrensis_MAG_02__testmultiplegenomes.RAST.CDS.2459 | -
L-asparate transport via proton symport (3 H) | L-aspartate [extracellular space] + 3 H+ [extracellular space] -> L-aspartate [cytosol] + 3 H+ [cytosol] | several | - | Aliivibrio_finisterrensis_MAG_02__testmultiplegenomes.RAST.CDS.2085 or Aliivibrio_finisterrensis_MAG_02__testmultiplegenomes.RAST.CDS.1902 | -
Biotin Reversible Transport via Proton Symport | Biotin [extracellular space] + H+ [extracellular space] <-> Biotin [cytosol] + H+ [cytosol] | several | - | - | -
Calcium transport via proton antiport, irreversible | calcium(2+) [extracellular space] + H+ [cytosol] -> calcium(2+) [cytosol] + H+ [extracellular space] | several | - | Aliivibrio_finisterrensis_MAG_02__testmultiplegenomes.RAST.CDS.2435 | -
Cob(1)alamin transport via ABC system | ATP [cytosol] + Cob(I)alamin [extracellular space] + H2O [cytosol] -> ADP [cytosol] + Cob(I)alamin [cytosol] + H+ [cytosol] + phosphate [cytosol] | several | 3.6.3.33 | (Aliivibrio_finisterrensis_MAG_02__testmultiplegenomes.RAST.CDS.405 or Aliivibrio_finisterrensis_MAG_02__testmultiplegenomes.RAST.CDS.1803) or Aliivibrio_finisterrensis_MAG_02__testmultiplegenomes.RAST.CDS.4573 | -
cadmium transport out via ABC system | ATP [cytosol] + Cadmium [cytosol] + H2O [cytosol] -> ADP [cytosol] + Cadmium [extracellular space] + H+ [cytosol] + phosphate [cytosol] | several | 3.6.3.3, 3.6.3.46 | Aliivibrio_finisterrensis_MAG_02__testmultiplegenomes.RAST.CDS.2251 or Aliivibrio_finisterrensis_MAG_02__testmultiplegenomes.RAST.CDS.1156 or Aliivibrio_finisterrensis_MAG_02__testmultiplegenomes.RAST.CDS.4006 | -
cellobiose transport via PEPPyr PTS | cellobiose [extracellular space] + Phosphoenolpyruvate [cytosol] -> 6-Phospho-beta-D-glucosyl-(1,4)-D-glucose [cytosol] + Pyruvate [cytosol] | several | - | Aliivibrio_finisterrensis_MAG_02__testmultiplegenomes.RAST.CDS.2948 or Aliivibrio_finisterrensis_MAG_02__testmultiplegenomes.RAST.CDS.2949 or Aliivibrio_finisterrensis_MAG_02__testmultiplegenomes.RAST.CDS.2945 | -
L-cysteinylglycine transport via ABC system | ATP [cytosol] + L-cysteinylglycine [extracellular space] + H2O [cytosol] -> ADP [cytosol] + L-cysteinylglycine [cytosol] + H+ [cytosol] + phosphate [cytosol] | several | - | Aliivibrio_finisterrensis_MAG_02__testmultiplegenomes.RAST.CDS.5406 or Aliivibrio_finisterrensis_MAG_02__testmultiplegenomes.RAST.CDS.5404 or Aliivibrio_finisterrensis_MAG_02__testmultiplegenomes.RAST.CDS.5403 | -
choline transport via proton symport, reversible | Choline [extracellular space] + H+ [extracellular space] <-> Choline [cytosol] + H+ [cytosol] | several | - | (Aliivibrio_finisterrensis_MAG_02__testmultiplegenomes.RAST.CDS.1853 or Aliivibrio_finisterrensis_MAG_02__testmultiplegenomes.RAST.CDS.630 or Aliivibrio_finisterrensis_MAG_02__testmultiplegenomes.RAST.CDS.5407 or Aliivibrio_finisterrensis_MAG_02__testmultiplegenomes.RAST.CDS.3276) or (Aliivibrio_finisterrensis_MAG_02__testmultiplegenomes.RAST.CDS.3868 or Aliivibrio_finisterrensis_MAG_02__testmultiplegenomes.RAST.CDS.4547) | -
Chitobiose transport via ABC system | ATP [cytosol] + N,N-diacetylchitobiose [extracellular space] + H2O [cytosol] -> ADP [cytosol] + N,N-diacetylchitobiose [cytosol] + H+ [cytosol] + phosphate [cytosol] | several | - | Aliivibrio_finisterrensis_MAG_02__testmultiplegenomes.RAST.CDS.2333 or Aliivibrio_finisterrensis_MAG_02__testmultiplegenomes.RAST.CDS.2337 or Aliivibrio_finisterrensis_MAG_02__testmultiplegenomes.RAST.CDS.2336 or Aliivibrio_finisterrensis_MAG_02__testmultiplegenomes.RAST.CDS.2334 or Aliivibrio_finisterrensis_MAG_02__testmultiplegenomes.RAST.CDS.2335 | -
Chloride/proton antiport | 2 Chloride [extracellular space] + H+ [cytosol] <-> 2 Chloride [cytosol] + H+ [extracellular space] | several | - | Aliivibrio_finisterrensis_MAG_02__testmultiplegenomes.RAST.CDS.1770 | -
CO2 Transporter via Diffusion | CO2 [extracellular space] <-> CO2 [cytosol] | several | - | - | -
cobalt transport out via proton antiporter | Co2+ [extracellular space] + H+ [cytosol] <-> Co2+ [cytosol] + H+ [extracellular space] | several | - | - | -
cytosine transport in via proton symport | cytosine [extracellular space] + H+ [extracellular space] -> cytosine [cytosol] + H+ [cytosol] | several | - | Aliivibrio_finisterrensis_MAG_02__testmultiplegenomes.RAST.CDS.5347 | -
D-Alanine Transport via Proton Symport | D-alanine [extracellular space] + H+ [extracellular space] <-> D-alanine [cytosol] + H+ [cytosol] | several | - | Aliivibrio_finisterrensis_MAG_02__testmultiplegenomes.RAST.CDS.2079 or Aliivibrio_finisterrensis_MAG_02__testmultiplegenomes.RAST.CDS.2132 | -
deoxycytidine transport in via proton symport reversible | Deoxycytidine [extracellular space] + H+ [extracellular space] <-> Deoxycytidine [cytosol] + H+ [cytosol] | several | - | Aliivibrio_finisterrensis_MAG_02__testmultiplegenomes.RAST.CDS.3537 or Aliivibrio_finisterrensis_MAG_02__testmultiplegenomes.RAST.CDS.2086 or Aliivibrio_finisterrensis_MAG_02__testmultiplegenomes.RAST.CDS.1565 or Aliivibrio_finisterrensis_MAG_02__testmultiplegenomes.RAST.CDS.5301 or Aliivibrio_finisterrensis_MAG_02__testmultiplegenomes.RAST.CDS.949 | -
D-Lactate Transport via Proton Symport | H+ [extracellular space] + D-lactate [extracellular space] <-> H+ [cytosol] + D-lactate [cytosol] | several | - | - | -
ethanol reversible transport via proton symport | Ethanol [extracellular space] + H+ [extracellular space] <-> Ethanol [cytosol] + H+ [cytosol] | several | - | - | -
Transport of Iron (Fe2+) | Fe2+ [extracellular space] -> Fe2+ [cytosol] | several | - | Aliivibrio_finisterrensis_MAG_02__testmultiplegenomes.RAST.CDS.2457 | -
iron (III) transport via ABC system | ATP [cytosol] + Fe3+ [extracellular space] + H2O [cytosol] -> ADP [cytosol] + Fe3+ [cytosol] + H+ [cytosol] + phosphate [cytosol] | several | 3.6.3.30 | - | -
Folate Transport via Proton Symport | Folate [extracellular space] + H+ [extracellular space] <-> Folate [cytosol] + H+ [cytosol] | several | - | - | -
D-fructose transport via PEP:Pyr PTS | D-Fructose [extracellular space] + Phosphoenolpyruvate [cytosol] -> D-Fructose 1-phosphate [cytosol] + Pyruvate [cytosol] | several | - | (Aliivibrio_finisterrensis_MAG_02__testmultiplegenomes.RAST.CDS.572 or Aliivibrio_finisterrensis_MAG_02__testmultiplegenomes.RAST.CDS.4548 or Aliivibrio_finisterrensis_MAG_02__testmultiplegenomes.RAST.CDS.1522 or Aliivibrio_finisterrensis_MAG_02__testmultiplegenomes.RAST.CDS.1734) or Aliivibrio_finisterrensis_MAG_02__testmultiplegenomes.RAST.CDS.5476 or Aliivibrio_finisterrensis_MAG_02__testmultiplegenomes.RAST.CDS.1734 or (Aliivibrio_finisterrensis_MAG_02__testmultiplegenomes.RAST.CDS.4548 or Aliivibrio_finisterrensis_MAG_02__testmultiplegenomes.RAST.CDS.572 or Aliivibrio_finisterrensis_MAG_02__testmultiplegenomes.RAST.CDS.2835 or Aliivibrio_finisterrensis_MAG_02__testmultiplegenomes.RAST.CDS.2629 or Aliivibrio_finisterrensis_MAG_02__testmultiplegenomes.RAST.CDS.1736 or Aliivibrio_finisterrensis_MAG_02__testmultiplegenomes.RAST.CDS.1522 or Aliivibrio_finisterrensis_MAG_02__testmultiplegenomes.RAST.CDS.1253) or (Aliivibrio_finisterrensis_MAG_02__testmultiplegenomes.RAST.CDS.2835 or Aliivibrio_finisterrensis_MAG_02__testmultiplegenomes.RAST.CDS.2629 or Aliivibrio_finisterrensis_MAG_02__testmultiplegenomes.RAST.CDS.1736 or Aliivibrio_finisterrensis_MAG_02__testmultiplegenomes.RAST.CDS.1522 or Aliivibrio_finisterrensis_MAG_02__testmultiplegenomes.RAST.CDS.1253 or Aliivibrio_finisterrensis_MAG_02__testmultiplegenomes.RAST.CDS.4548 or Aliivibrio_finisterrensis_MAG_02__testmultiplegenomes.RAST.CDS.572) | -
fumarate reversible transport via symport | Fumarate [extracellular space] + H+ [extracellular space] <-> Fumarate [cytosol] + H+ [cytosol] | several | - | Aliivibrio_finisterrensis_MAG_02__testmultiplegenomes.RAST.CDS.2085 or Aliivibrio_finisterrensis_MAG_02__testmultiplegenomes.RAST.CDS.1902 | -
Galactitol transport via PEP:Pyr PTS | galactitol [extracellular space] + Phosphoenolpyruvate [cytosol] -> Galactitol 1-phosphate [cytosol] + Pyruvate [cytosol] | several | - | Aliivibrio_finisterrensis_MAG_02__testmultiplegenomes.RAST.CDS.5476 | -
D-glucosamine transport via PEP:Pyr PTS | D-Glucosamine [extracellular space] + Phosphoenolpyruvate [cytosol] -> D-Glucosamine 6-phosphate [cytosol] + Pyruvate [cytosol] | several | - | Aliivibrio_finisterrensis_MAG_02__testmultiplegenomes.RAST.CDS.5476 | -
D-glucose transport via PEP:Pyr PTS | D-glucose [extracellular space] + Phosphoenolpyruvate [cytosol] -> D-Glucose 6-phosphate [cytosol] + Pyruvate [cytosol] | several | - | Aliivibrio_finisterrensis_MAG_02__testmultiplegenomes.RAST.CDS.5476 or Aliivibrio_finisterrensis_MAG_02__testmultiplegenomes.RAST.CDS.5477 or Aliivibrio_finisterrensis_MAG_02__testmultiplegenomes.RAST.CDS.3447 or Aliivibrio_finisterrensis_MAG_02__testmultiplegenomes.RAST.CDS.5475 or Aliivibrio_finisterrensis_MAG_02__testmultiplegenomes.RAST.CDS.3447 | -
L-glutamate transport via proton symport, reversible | L-glutamate [extracellular space] + H+ [extracellular space] <-> L-glutamate [cytosol] + H+ [cytosol] | several | - | Aliivibrio_finisterrensis_MAG_02__testmultiplegenomes.RAST.CDS.2671 | -
Glycine betaine transport via ABC system | ATP [cytosol] + glycine betaine [extracellular space] + H2O [cytosol] -> ADP [cytosol] + glycine betaine [cytosol] + H+ [cytosol] + phosphate [cytosol] | several | - | Aliivibrio_finisterrensis_MAG_02__testmultiplegenomes.RAST.CDS.4002 or (Aliivibrio_finisterrensis_MAG_02__testmultiplegenomes.RAST.CDS.4708 or Aliivibrio_finisterrensis_MAG_02__testmultiplegenomes.RAST.CDS.4000) or Aliivibrio_finisterrensis_MAG_02__testmultiplegenomes.RAST.CDS.4001 | -
Glycine betaine transport via proton symport, reversible | glycine betaine [extracellular space] + H+ [extracellular space] <-> glycine betaine [cytosol] + H+ [cytosol] | several | - | Aliivibrio_finisterrensis_MAG_02__testmultiplegenomes.RAST.CDS.3868 or Aliivibrio_finisterrensis_MAG_02__testmultiplegenomes.RAST.CDS.4547 | -
sn-Glycerol 3-phosphate transport via ABC system | ATP [cytosol] + Glycerol 3-phosphate [extracellular space] + H2O [cytosol] -> ADP [cytosol] + Glycerol 3-phosphate [cytosol] + H+ [cytosol] + phosphate [cytosol] | several | 3.6.3.20 | (Aliivibrio_finisterrensis_MAG_02__testmultiplegenomes.RAST.CDS.3289 or Aliivibrio_finisterrensis_MAG_02__testmultiplegenomes.RAST.CDS.1463) or (Aliivibrio_finisterrensis_MAG_02__testmultiplegenomes.RAST.CDS.149 or Aliivibrio_finisterrensis_MAG_02__testmultiplegenomes.RAST.CDS.1700) or Aliivibrio_finisterrensis_MAG_02__testmultiplegenomes.RAST.CDS.1464 or (Aliivibrio_finisterrensis_MAG_02__testmultiplegenomes.RAST.CDS.148 or Aliivibrio_finisterrensis_MAG_02__testmultiplegenomes.RAST.CDS.1465) | -
Gly-Cys ABC transporter | ATP [cytosol] + Gly-Cys [extracellular space] + H2O [cytosol] -> ADP [cytosol] + Gly-Cys [cytosol] + H+ [cytosol] + phosphate [cytosol] | several | - | Aliivibrio_finisterrensis_MAG_02__testmultiplegenomes.RAST.CDS.5235 or Aliivibrio_finisterrensis_MAG_02__testmultiplegenomes.RAST.CDS.5236 | -
Glycerol Transport via Channel | Glycerol [cytosol] <-> Glycerol [extracellular space] | several | - | Aliivibrio_finisterrensis_MAG_02__testmultiplegenomes.RAST.CDS.842 | -
H2O Transport via Diffusion | H2O [extracellular space] <-> H2O [cytosol] | several | - | Aliivibrio_finisterrensis_MAG_02__testmultiplegenomes.RAST.CDS.3294 | -
Hexadecanoate transport via proton symport | H+ [extracellular space] + Hexadecanoate (n-C16:0) [extracellular space] -> H+ [cytosol] + Hexadecanoate (n-C16:0) [cytosol] | several | - | Aliivibrio_finisterrensis_MAG_02__testmultiplegenomes.RAST.CDS.4274 or Aliivibrio_finisterrensis_MAG_02__testmultiplegenomes.RAST.CDS.232 or Aliivibrio_finisterrensis_MAG_02__testmultiplegenomes.RAST.CDS.5320 or Aliivibrio_finisterrensis_MAG_02__testmultiplegenomes.RAST.CDS.4273 | -
Heme transport via ABC system | ATP [cytosol] + H2O [cytosol] + Protoheme [extracellular space] -> ADP [cytosol] + H+ [cytosol] + Protoheme [cytosol] + phosphate [cytosol] | several | 3.6.3.41 | Aliivibrio_finisterrensis_MAG_02__testmultiplegenomes.RAST.CDS.5330 or Aliivibrio_finisterrensis_MAG_02__testmultiplegenomes.RAST.CDS.5329 or Aliivibrio_finisterrensis_MAG_02__testmultiplegenomes.RAST.CDS.5331 or Aliivibrio_finisterrensis_MAG_02__testmultiplegenomes.RAST.CDS.5328 | -
Mercury (Hg+2) ABC transporter | ATP [cytosol] + H2O [cytosol] + Hg2+ [cytosol] -> ADP [cytosol] + H+ [cytosol] + Hg2+ [extracellular space] + phosphate [cytosol] | several | - | Aliivibrio_finisterrensis_MAG_02__testmultiplegenomes.RAST.CDS.1156 or Aliivibrio_finisterrensis_MAG_02__testmultiplegenomes.RAST.CDS.4006 or Aliivibrio_finisterrensis_MAG_02__testmultiplegenomes.RAST.CDS.2251 | -
L-histidine transport via ABC system | ATP [cytosol] + H2O [cytosol] + L-histidine [extracellular space] -> ADP [cytosol] + H+ [cytosol] + L-histidine [cytosol] + phosphate [cytosol] | several | 3.6.3.21 | Aliivibrio_finisterrensis_MAG_02__testmultiplegenomes.RAST.CDS.2460 | -
Hypoxanthine Transport | Hypoxanthine [extracellular space] <-> Hypoxanthine [cytosol] | several | - | Aliivibrio_finisterrensis_MAG_02__testmultiplegenomes.RAST.CDS.5264 | -
L-isoleucine reversible transport via proton symport | H+ [extracellular space] + L-isoleucine [extracellular space] <-> H+ [cytosol] + L-isoleucine [cytosol] | several | - | - | -
Indole transport via proton symport, reversible | H+ [extracellular space] + Indole [extracellular space] <-> H+ [cytosol] + Indole [cytosol] | several | - | - | -
L-leucine reversible transport via proton symport | H+ [extracellular space] + L-leucine [extracellular space] <-> H+ [cytosol] + L-leucine [cytosol] | several | - | - | -
maltohexaose transport via ABC system | ATP [cytosol] + H2O [cytosol] + Maltohexaose [extracellular space] -> ADP [cytosol] + H+ [cytosol] + Maltohexaose [cytosol] + phosphate [cytosol] | several | - | (Aliivibrio_finisterrensis_MAG_02__testmultiplegenomes.RAST.CDS.1412 or Aliivibrio_finisterrensis_MAG_02__testmultiplegenomes.RAST.CDS.865) or (Aliivibrio_finisterrensis_MAG_02__testmultiplegenomes.RAST.CDS.3766 or Aliivibrio_finisterrensis_MAG_02__testmultiplegenomes.RAST.CDS.2682) | -
Maltotriose transport via ABC system | ATP [cytosol] + H2O [cytosol] + maltotriose [extracellular space] -> ADP [cytosol] + H+ [cytosol] + maltotriose [cytosol] + phosphate [cytosol] | several | 3.6.3 | (Aliivibrio_finisterrensis_MAG_02__testmultiplegenomes.RAST.CDS.865 or Aliivibrio_finisterrensis_MAG_02__testmultiplegenomes.RAST.CDS.1412) or (Aliivibrio_finisterrensis_MAG_02__testmultiplegenomes.RAST.CDS.2682 or Aliivibrio_finisterrensis_MAG_02__testmultiplegenomes.RAST.CDS.3766) | -
maltose transport via ABC system | ATP [cytosol] + H2O [cytosol] + Maltose [extracellular space] -> ADP [cytosol] + H+ [cytosol] + Maltose [cytosol] + phosphate [cytosol] | several | 3.6.3.19 | (Aliivibrio_finisterrensis_MAG_02__testmultiplegenomes.RAST.CDS.4057 or Aliivibrio_finisterrensis_MAG_02__testmultiplegenomes.RAST.CDS.3164 or Aliivibrio_finisterrensis_MAG_02__testmultiplegenomes.RAST.CDS.378 or Aliivibrio_finisterrensis_MAG_02__testmultiplegenomes.RAST.CDS.1262) or (Aliivibrio_finisterrensis_MAG_02__testmultiplegenomes.RAST.CDS.865 or Aliivibrio_finisterrensis_MAG_02__testmultiplegenomes.RAST.CDS.1412) or (Aliivibrio_finisterrensis_MAG_02__testmultiplegenomes.RAST.CDS.746 or Aliivibrio_finisterrensis_MAG_02__testmultiplegenomes.RAST.CDS.379 or Aliivibrio_finisterrensis_MAG_02__testmultiplegenomes.RAST.CDS.4058) or (Aliivibrio_finisterrensis_MAG_02__testmultiplegenomes.RAST.CDS.2682 or Aliivibrio_finisterrensis_MAG_02__testmultiplegenomes.RAST.CDS.3766) or (Aliivibrio_finisterrensis_MAG_02__testmultiplegenomes.RAST.CDS.4059 or Aliivibrio_finisterrensis_MAG_02__testmultiplegenomes.RAST.CDS.1035 or Aliivibrio_finisterrensis_MAG_02__testmultiplegenomes.RAST.CDS.747) | -
maltose transport via PEP:Pyr PTS | Maltose [extracellular space] + Phosphoenolpyruvate [cytosol] -> Maltose 6-phosphate [cytosol] + Pyruvate [cytosol] | several | - | (Aliivibrio_finisterrensis_MAG_02__testmultiplegenomes.RAST.CDS.865 or Aliivibrio_finisterrensis_MAG_02__testmultiplegenomes.RAST.CDS.1412) or Aliivibrio_finisterrensis_MAG_02__testmultiplegenomes.RAST.CDS.5476 | -
L-malate reversible transport via proton symport | H+ [extracellular space] + L-malate [extracellular space] <-> H+ [cytosol] + L-malate [cytosol] | several | - | Aliivibrio_finisterrensis_MAG_02__testmultiplegenomes.RAST.CDS.2085 or Aliivibrio_finisterrensis_MAG_02__testmultiplegenomes.RAST.CDS.1902 | -
D-mannose transport via PEP:Pyr PTS | D-Mannose [extracellular space] + Phosphoenolpyruvate [cytosol] -> D-Mannose 6-phosphate [cytosol] + Pyruvate [cytosol] | several | - | Aliivibrio_finisterrensis_MAG_02__testmultiplegenomes.RAST.CDS.5476 or (Aliivibrio_finisterrensis_MAG_02__testmultiplegenomes.RAST.CDS.1112 or Aliivibrio_finisterrensis_MAG_02__testmultiplegenomes.RAST.CDS.4552) or (Aliivibrio_finisterrensis_MAG_02__testmultiplegenomes.RAST.CDS.1112 or Aliivibrio_finisterrensis_MAG_02__testmultiplegenomes.RAST.CDS.4552) or (Aliivibrio_finisterrensis_MAG_02__testmultiplegenomes.RAST.CDS.4552 or Aliivibrio_finisterrensis_MAG_02__testmultiplegenomes.RAST.CDS.1112) | -
D-methionine transport via ABC system | ATP [cytosol] + H2O [cytosol] + D-Methionine [extracellular space] -> ADP [cytosol] + H+ [cytosol] + D-Methionine [cytosol] + phosphate [cytosol] | several | - | Aliivibrio_finisterrensis_MAG_02__testmultiplegenomes.RAST.CDS.3012 and Aliivibrio_finisterrensis_MAG_02__testmultiplegenomes.RAST.CDS.3013 | -

Subsystem: Transport, extracellular